A KEGG organism pathway
Organism: Macadamia integrifolia (macadamia nut) (Eukaryotes > Plants > Eudicots > Protea family)
Derived from the reference map by orthology, which does not show that the pathway is active here.

Reaction sequence 1:
Step 1: Tetrahydrofolate <=> 5,10-Methylenetetrahydrofolate. 5,10-Methylenetetrahydrofolate + Glycine + H2O <=> Tetrahydrofolate + L-Serine (R00945, EC 2.1.2.1). Catalysed by glycine hydroxymethyltransferase: 122057455, 122059930, 122070397, 122073845, 122075490, 122084376, 122090732.
Step 2: 5,10-Methylenetetrahydrofolate <=> 5,10-Methenyltetrahydrofolate. 5,10-Methylenetetrahydrofolate + NADP+ <=> 5,10-Methenyltetrahydrofolate + NADPH (R01220, EC 1.5.1.5). Catalysed by methylenetetrahydrofolate dehydrogenase (NADP+) / methenyltetrahydrofolate cyclohydrolase: 122056973, 122075588, 122085114.
Step 3: 5,10-Methenyltetrahydrofolate <=> 10-Formyltetrahydrofolate. 5,10-Methenyltetrahydrofolate + H2O <=> 10-Formyltetrahydrofolate + H+ (R01655, EC 3.5.4.9). Catalysed by methylenetetrahydrofolate dehydrogenase (NADP+) / methenyltetrahydrofolate cyclohydrolase: 122056973, 122075588, 122085114.
Step 4: 10-Formyltetrahydrofolate <=> Tetrahydrofolate. Tetrahydrofolate + Formate + ATP <=> ADP + Orthophosphate + 10-Formyltetrahydrofolate (R00943, EC 6.3.4.3). Catalysed by formate--tetrahydrofolate ligase: 122089823.

Reaction sequence 2:
Step 1: Choline => Betaine aldehyde. Choline + Oxygen + 2 Reduced ferredoxin + 2 H+ <=> Betaine aldehyde + 2 H2O + 2 Oxidized ferredoxin (R07409, EC 1.14.15.7). Catalysed by choline monooxygenase: 122075397.
Step 2: Betaine aldehyde => Betaine. Betaine aldehyde + NAD+ + H2O <=> Betaine + NADH + 2 H+ (R02565, EC 1.2.1.8). Catalysed by betaine-aldehyde dehydrogenase: 122077466, 122080209; aldehyde dehydrogenase family 7 member A1: 122090163. Alternatively: Betaine aldehyde + NADP+ + H2O <=> Betaine + NADPH + 2 H+ (R02566, EC 1.2.1.8). Catalysed by betaine-aldehyde dehydrogenase: 122077466, 122080209; aldehyde dehydrogenase family 7 member A1: 122090163.

Reaction sequence 3 (genes listed for only part of it):
Step 1: L-Methionine => S-Adenosyl-L-methionine. Orthophosphate + Diphosphate + S-Adenosyl-L-methionine <=> ATP + L-Methionine + H2O (R00177, EC 2.5.1.6). Catalysed by S-adenosylmethionine synthetase: 122058023, 122058196, 122074596, 122082595, 122091885.
Step 2: S-Adenosyl-L-methionine => S-Adenosyl-L-homocysteine. S-Adenosyl-L-methionine + DNA cytosine <=> S-Adenosyl-L-homocysteine + 5-Methylcytosine in DNA (R04858, EC 2.1.1.37). Catalysed by DNA (cytosine-5)-methyltransferase 1: 122061446, 122070164, 122073819; DNA (cytosine-5)-methyltransferase 3: 122075269, 122078597, 122082029.
Step 3: S-Adenosyl-L-homocysteine => L-Homocysteine. S-Adenosyl-L-homocysteine + H2O <=> Adenosine + L-Homocysteine (R00192, EC 3.13.2.1). Catalysed by adenosylhomocysteinase: 122067505, 122070398, 122072715.
Step 4: L-Serine + L-Homocysteine => L-Cystathionine. Reaction R01290. No gene is listed for this step.

Further reactions:
Tetrahydrofolate <=> 5,10-Methylenetetrahydrofolate. [Protein]-S8-aminomethyldihydrolipoyllysine + Tetrahydrofolate <=> Dihydrolipoylprotein + 5,10-Methylenetetrahydrofolate + Ammonia (R04125, EC 2.1.2.10). Catalysed by glycine cleavage system T protein (aminomethyltransferase): 122059725.
5,10-Methylenetetrahydrofolate <=> Dihydrofolate. dUMP + 5,10-Methylenetetrahydrofolate <=> Dihydrofolate + dTMP (R02101, EC 2.1.1.45). Catalysed by dihydrofolate reductase / thymidylate synthase: 122063099.
Dihydrofolate <=> Tetrahydrofolate. Tetrahydrofolate + NAD+ <=> Dihydrofolate + NADH + H+ (R00936, EC 1.5.1.3). Catalysed by dihydrofolate reductase / thymidylate synthase: 122063099.
Dihydrofolate <=> Tetrahydrofolate. Tetrahydrofolate + NADP+ <=> Dihydrofolate + NADPH + H+ (R00939, EC 1.5.1.3). Catalysed by dihydrofolate reductase / thymidylate synthase: 122063099.
5,10-Methylenetetrahydrofolate => 5-Methyltetrahydrofolate. 5-Methyltetrahydrofolate + NAD+ <=> 5,10-Methylenetetrahydrofolate + NADH + H+ (R07168, EC 1.5.1.54). Catalysed by methylenetetrahydrofolate reductase (NADH): 122066536, 122089196.
5,10-Methenyltetrahydrofolate => Folinic acid. Folinic acid <=> 5,10-Methenyltetrahydrofolate + H2O (R02300, EC 2.1.2.10). Catalysed by glycine cleavage system T protein (aminomethyltransferase): 122059725.
Folinic acid => 5,10-Methenyltetrahydrofolate. ATP + Folinic acid + H+ <=> ADP + Orthophosphate + 5,10-Methenyltetrahydrofolate (R02301, EC 6.3.3.2). Catalysed by 5-formyltetrahydrofolate cyclo-ligase: 122071887, 122075136, 122078143.
5,10-Methenyltetrahydrofolate => Tetrahydrofolate. 5'-Phosphoribosylglycinamide + 5,10-Methenyltetrahydrofolate + H2O <=> 5'-Phosphoribosyl-N-formylglycinamide + Tetrahydrofolate (R04326, EC 2.1.2.2). Catalysed by phosphoribosylglycinamide formyltransferase: 122071481.
10-Formyltetrahydrofolate => Tetrahydrofolate. 10-Formyltetrahydrofolate + H2O <=> Formate + Tetrahydrofolate (R00944, EC 3.5.1.10). Catalysed by formyltetrahydrofolate deformylase: 122080922, 122087294.
10-Formyltetrahydrofolate <=> Tetrahydrofolate. 10-Formyltetrahydrofolate + 5'-Phosphoribosylglycinamide <=> Tetrahydrofolate + 5'-Phosphoribosyl-N-formylglycinamide (R04325, EC 2.1.2.2). Catalysed by phosphoribosylglycinamide formyltransferase: 122071481.
10-Formyltetrahydrofolate <=> Tetrahydrofolate. 10-Formyltetrahydrofolate + 1-(5'-Phosphoribosyl)-5-amino-4-imidazolecarboxamide <=> Tetrahydrofolate + 1-(5'-Phosphoribosyl)-5-formamido-4-imidazolecarboxamide (R04560, EC 2.1.2.3). Catalysed by phosphoribosylaminoimidazolecarboxamide formyltransferase / IMP cyclohydrolase: 122059513.
L-Homocysteine => L-Methionine. S-Methyl-L-methionine + L-Homocysteine <=> 2 L-Methionine (R11063, EC 2.1.1.10). Catalysed by homocysteine S-methyltransferase: 122061685, 122069465, 122078951.
Folate => Tetrahydrofolate. Tetrahydrofolate + 2 NAD+ <=> Folate + 2 NADH + 2 H+ (R00937, EC 1.5.1.3). Catalysed by dihydrofolate reductase / thymidylate synthase: 122063099.
Folate => Tetrahydrofolate. Tetrahydrofolate + 2 NADP+ <=> Folate + 2 NADPH + 2 H+ (R00940, EC 1.5.1.3). Catalysed by dihydrofolate reductase / thymidylate synthase: 122063099.
Folate <=> Dihydrofolate. Dihydrofolate + NAD+ <=> Folate + NADH + H+ (R02235, EC 1.5.1.3). Catalysed by dihydrofolate reductase / thymidylate synthase: 122063099.
Folate <=> Dihydrofolate. Dihydrofolate + NADP+ <=> Folate + NADPH + H+ (R02236, EC 1.5.1.3). Catalysed by dihydrofolate reductase / thymidylate synthase: 122063099.

Other genes on the map:
122083780: glycine dehydrogenase (decarboxylating), mitochondrial [K00281; EC 1.4.4.2]
122058121: dihydrolipoyl dehydrogenase 2, chloroplastic-like [K00382; EC 1.8.1.4]
122063315: dihydrolipoyl dehydrogenase 1, mitochondrial-like [K00382; EC 1.8.1.4]
122070667: dihydrolipoyl dehydrogenase, mitochondrial-like [K00382; EC 1.8.1.4]
122091408: dihydrolipoyl dehydrogenase 2, chloroplastic-like isoform X1 [K00382; EC 1.8.1.4]
122058930: glycine cleavage system H protein 2, mitochondrial [K02437]
122065774: glycine cleavage system H protein, mitochondrial-like [K02437]

The pathway described above: One carbon pool by folate - Macadamia integrifolia (macadamia nut)
KEGG pathway ming00670
Class: Metabolism > Metabolism of cofactors and vitamins

Modules complete in this genome:
C1-unit interconversion, prokaryotes (M00140)
Betaine biosynthesis, choline => betaine (M00555)
Glycine cleavage system (M00621)
